Organism: Kaistella chaponensis. Proteins placed by automatic annotation (unreviewed entries).

Sub-pathway: AMP from IMP
Step 1 of 2: adenylosuccinate synthase (EC 6.3.4.4). Genes: purA (SAMN05421789_1097, A0A1N7MJ39)
  IMP + L-aspartate + GTP = N(6)-(1,2-dicarboxyethyl)-AMP + GDP + phosphate + 2 H(+) [RHEA:15753]
Step 2 of 2: adenylosuccinate lyase (EC 4.3.2.2). Genes: SAMN05421789_10946 (A0A1N7MKM2)
  N(6)-(1,2-dicarboxyethyl)-AMP = fumarate + AMP [RHEA:16853]
  (2S)-2-[5-amino-1-(5-phospho-beta-D-ribosyl)imidazole-4-carboxamido]succinate = 5-amino-1-(5-phospho-beta-D-ribosyl)imidazole-4-carboxamide + fumarate [RHEA:23920]

Pathway: AMP biosynthesis via de novo pathway (purine metabolism) in Kaistella chaponensis.
